5-phospho-alpha-D-ribose 1-diphosphate biosynthesis in Paraburkholderia acidisoli

Class: Metabolic intermediate biosynthesis. Proteins placed by automatic annotation (unreviewed entries).

Sub-pathway: 5-phospho-alpha-D-ribose 1-diphosphate from D-ribose 5-phosphate (route I)
Step 1 of 1: ribose-phosphate diphosphokinase (EC 2.7.6.1). Genes: prs (FAZ98_01410, A0A7Z2JH32)
  D-ribose 5-phosphate + ATP = 5-phospho-alpha-D-ribose 1-diphosphate + AMP + H(+) [RHEA:15609]

Sub-pathway: 5-phospho-alpha-D-ribose 1-diphosphate from D-ribose 5-phosphate (route II)
Step 3 of 3: ribose 1,5-bisphosphate phosphokinase (EC 2.7.4.23). Genes: phnN (FAZ98_19580, A0A7Z2GLD5)
  alpha-D-ribose 1,5-bisphosphate + ATP = 5-phospho-alpha-D-ribose 1-diphosphate + ADP [RHEA:20109]
